Valine, leucine, and isoleucine metabolism in Campylobacter concisus UNSWCD
Subsystem of AGORA2 Campylobacter concisus UNSWCD, a genome-scale metabolic model of Campylobacter concisus UNSWCD, version 2.01. It holds 23 reactions and 15 genes.

1. dihydroxy-acid dehydratase (2,3-dihydroxy-3-methylbutanoate), EC 4.2.1.9
   (R)-2,3-Dihydroxy-3-methylbutanoate -> 3-methyl-2-oxobutanoate + H2O  (cytosol)
   Genes: 929793.3.893.peg

2. 3-methyl-2-oxobutanoate synthase, EC 2.3.3.13, 4.1.3.12
   3-Carboxy-3-hydroxy-4-methylpentanoate + CoA + H+ <-> 3-methyl-2-oxobutanoate + Acetyl-CoA + H2O  (cytosol)
   Genes: 929793.3.552.peg

3. Valine Transaminase, EC 2.6.1.42, 2.6.1.6
   2-Oxoglutarate + L-valine <-> 3-methyl-2-oxobutanoate + L-glutamate  (cytosol)
   Genes: 929793.3.650_18.peg

4. Isoleucine Transaminase, EC 2.6.1.42
   2-Oxoglutarate + L-isoleucine <-> 3-methyl-2-oxopentanoate + L-glutamate  (cytosol)
   Genes: 929793.3.650_18.peg

5. 2-oxoisovalerate dehydrogenase (acylating; 3-methyl-2-oxopentanoate), EC 1.2.1.25
   3-methyl-2-oxopentanoate + CoA + NAD+ -> 2-methylbutanoyl-CoA(4-) + CO2 + NADH  (cytosol)

6. Leucine Transaminase, EC 2.6.1.42, 2.6.1.6, 2.6.1.67
   2-Oxoglutarate + L-leucine <-> 4-methyl-2-oxopentanoate + L-glutamate  (cytosol)
   Genes: 929793.3.650_18.peg

7. 2-oxoisovalerate dehydrogenase (acylating; 4-methyl-2-oxopentaoate), EC 1.2.1.25
   4-methyl-2-oxopentanoate + CoA + NAD+ <-> CO2 + Isovaleryl-CoA + NADH  (cytosol)

8. (2R,3S)-3-methylmalate:NAD+ oxidoreductase
   D-erythro-3-Methylmalate + NAD+ -> 2-Oxobutanoate + CO2 + NADH  (cytosol)
   Genes: 929793.3.1445.peg

9. (S)-2-Aceto-2-hydroxybutanoate pyruvate-lyase (carboxylating), EC 2.2.1.6
   2-Oxobutanoate + Hydroxy ethyl Thiamin diphosphate <-> (S)-2-Aceto-2-hydroxybutanoate + Thiamine diphosphate  (cytosol)
   Genes: 929793.3.1839_6.peg or 929793.3.1840_7.peg

10. (S)-2-Aceto-2-hydroxybutanoate isomerase, EC 1.1.1.86, 5.4.99.3
   (S)-2-Aceto-2-hydroxybutanoate <-> (R)-3-Hydroxy-3-methyl-2-oxopentanoate  (cytosol)
   Genes: (WP_004317771.1 or UNSWCD_RS02090) or (UNSWCD_RS02090 or WP_004317771.1)

11. (R)-2,3-Dihydroxy-3-methylpentanoate:NADP+ oxidoreductase, EC 1.1.1.86
   (R)-2,3-Dihydroxy-3-methylpentanoate + NADP+ <-> (R)-3-Hydroxy-3-methyl-2-oxopentanoate + H+ + NADPH  (cytosol)
   Genes: (WP_004317771.1 or UNSWCD_RS02090) or (UNSWCD_RS02090 or WP_004317771.1)

12. ketol-acid reductoisomerase (2-Acetolactate), EC 1.1.1.86
   (S)-2-Aceto-2-hydroxybutanoate + H+ + NADPH <-> (R)-2,3-Dihydroxy-3-methylpentanoate + NADP+  (cytosol)
   Genes: 929793.3.440.peg

13. Dihydroxy-acid dehydratase (2,3-dihydroxy-3-methylpentanoate), EC 4.2.1.9
   (R)-2,3-Dihydroxy-3-methylpentanoate -> 3-methyl-2-oxopentanoate + H2O  (cytosol)
   Genes: 929793.3.893.peg

14. pyruvatethiamin diphosphate acetaldehydetransferase, EC 2.2.1.6
   H+ + Pyruvate + Thiamine diphosphate -> CO2 + Hydroxy ethyl Thiamin diphosphate  (cytosol)
   Genes: ((UNSWCD_RS09140 or WP_004318229.1) and UNSWCD_RS09135) or WP_004318228.1

15. 2-Acetolactate pyruvate-lyase (carboxylating), EC 2.2.1.6
   (S)-2-Acetolactate + Thiamine diphosphate <-> Hydroxy ethyl Thiamin diphosphate + Pyruvate  (cytosol)
   Genes: 929793.3.1839_6.peg or 929793.3.1840_7.peg

16. acetolactate synthase, EC 2.2.1.6
   H+ + 2 Pyruvate -> (S)-2-Acetolactate + CO2  (cytosol)
   Genes: WP_004318228.1

17. (S)-2-Acetolactate isomerase, EC 5.4.99.3, 1.1.1.86
   (S)-2-Acetolactate <-> 2-Oxo-3-hydroxyisovalerate  (cytosol)
   Genes: 929793.3.440.peg

18. ketol-acid reductoisomerase (2,3-dihydroxy-3-methylbutanoate), EC 1.1.1.86
   (R)-2,3-Dihydroxy-3-methylbutanoate + NADP+ <-> 2-Oxo-3-hydroxyisovalerate + H+ + NADPH  (cytosol)
   Genes: 929793.3.440.peg

19. ketol-acid reductoisomerase (2,3-dihydroxy-3-methylbutanoate), EC 1.1.1.86
   (R)-2,3-Dihydroxy-3-methylbutanoate + NADP+ <-> (S)-2-Acetolactate + H+ + NADPH  (cytosol)
   Genes: 929793.3.440.peg

20. 3-isopropylmalate dehydrogenase (EC 1.1.1.85)
   3-Carboxy-2-hydroxy-4-methylpentanoate + NAD+ <-> 3-Carboxy-4-methyl-2-oxopentanoate + H+ + NADH  (cytosol)
   Genes: 929793.3.1445.peg

21. 2-Oxo-4-methyl-3-carboxypentanoate decarboxylation, EC 1.1.1.85
   3-Carboxy-4-methyl-2-oxopentanoate + H+ -> 4-methyl-2-oxopentanoate + CO2  (cytosol)

22. 3-isopropylmalate dehydratase, EC 4.2.1.33
   3-Carboxy-2-hydroxy-4-methylpentanoate <-> 2-Isopropylmaleate + H2O  (cytosol)
   Genes: 929793.3.1446_16.peg or 929793.3.638_15.peg

23. 2-isopropylmalate hydratase, EC 4.2.1.33
   2-Isopropylmaleate + H2O <-> 3-Carboxy-3-hydroxy-4-methylpentanoate  (cytosol)
   Genes: 929793.3.1446_16.peg or 929793.3.638_15.peg